Urea degradation in Pleomassaria siparia CBS 279.74

Class: Nitrogen metabolism. Proteins placed by automatic annotation (unreviewed entries).

Sub-pathway: CO(2) and NH(3) from urea (urease route)
Step 1 of 1: urease (EC 3.5.1.5). Genes: K504DRAFT_462092 (A0A6G1KMM4)
  urea + 2 H2O + H(+) = hydrogencarbonate + 2 NH4(+) [RHEA:20557]
